Organism: Gallus gallus

Inferred computationally, by protein orthology, from the curated human pathway; names of forms and residue numbers follow that pathway's proteins.

Steps (the source gives no order):

1. SALMs 1-3 bind to PSD-95 family members
Reaction: SALM1,2,3 + PSD-95 family -> SALMs 1-3:PSD-95 family
Location: plasma membrane
Where:
  SALM1,2,3 = any of LRFN1, LRFN2
  PSD-95 family = any of DLG1, DLG3
  SALMs 1-3:PSD-95 family = complex of SALM1,2,3, PSD-95 family
PMID: 16630835, 16828986, 20410109, 16495444

2. SLAM2 binds AMPA and NMDA receptors
Reaction: LRFN1 + AMPA, NMDA receptors -> SALM2:AMPA, NMDA receptors
Location: plasma membrane
Where:
  AMPA, NMDA receptors = any of Ca permeable AMPA receptors, NMDA receptor complex
  Ca permeable AMPA receptors = any of AMPA receptors containing GluR1 (heteromers), GluR1 receptors
  AMPA receptors containing GluR1 (heteromers) = complex of 2 GRIA1, 2 GluR3/GluR4
  GluR3/GluR4 = any of GRIA3, GRIA4
  GluR1 receptors = complex of 4 GRIA1
  NMDA receptor complex = complex of NMDA receptor, L-Glu, Gly
  NMDA receptor = complex of 2 NR2 subunits, 2 GRIN1
  NR2 subunits = any of GRIN2A, GRIN2B, GRIN2C
  L-Glu = L-glutamate(1-)
  Gly = glycine zwitterion
  SALM2:AMPA, NMDA receptors = complex of LRFN1, AMPA, NMDA receptors
PMID: 16630835, 21736948

3. SALMs1-3 bind each other in cis interactions
Reaction: 2 SALM1,2,3 -> SALM1,2,3 dimer
Location: plasma membrane
Where:
  SALM1,2,3 dimer = complex of 2 SALM1,2,3
PMID: 18227064

Participating genes (11): DLG1, DLG3, GRIA1, GRIA3, GRIA4, GRIN1, GRIN2A, GRIN2B, GRIN2C, LRFN1, LRFN2

Pathway: Synaptic adhesion-like molecules
Reactome R-GGA-8849932

Part of: Protein-protein interactions at synapses

PMID: 16630835, 12709532, 22174418, 22046028, 16828986, 21736948, 15095012, 16495444, 15378037